Lacto-N-neotetraose biosynthesis in Pusillimonas minor

Class: Glycan metabolism. Proteins placed by automatic annotation (unreviewed entries).

Other members. Genes: GTU67_04930 (A0A842HKL9), GTU67_11970 (A0A842HQS3)
